Organism: Mus musculus (translated from human by orthology)

Regulation collected from pathway and interaction resources:
Ar (Androgen receptor) regulates transcription of [this gene product] [HTRIdb; PMID 20610535]
Nr1i2 (Nuclear receptor subfamily 1 group I member 2) induces transcription of [this gene product] [HTRI, HTRIdb, DoRothEA confidence D; PMID 19129222]

Target: Galnt18
Identifier: Q8K1B9
Protein name: Polypeptide N-acetylgalactosaminyltransferase 18